Carbohydrate-active enzymes of one genome, by CAZy family (locus or protein name [GenBank protein]).
Glycoside Hydrolases (GH) in 16 proteins; GlycosylTransferases (GT) in 21 proteins; Carbohydrate Esterases (CE) in 1 proteins; Carbohydrate-Binding Modules (CBM) in 4 proteins

GH1
  LL717_07810 [APG69945.1]
  LL717_00695 [APG68762.1]
GH2
  LL717_03510 [APG69224.1]
GH3
  LL717_01260 [APG68851.1]
GH13
  LL717_08385 [APG70049.1]
  LL717_09020 [APG70160.1]
  LL717_10865 [APG70455.1]
  LL717_08375 [APG70048.1]
GH25
  LL717_06505 [APG69721.1]
  LL717_09190 [APG70185.1]
GH31+CBM32
  LL717_08330 [APG70039.1]
GH32
  LL717_00580 [APG68747.1]
GH65
  LL717_08360 [APG70045.1]
GH73
  LL717_08090 [APG69994.1]
  LL717_07030 [APG69812.1]
GT2
  LL717_11020 [APG70478.1]
  LL717_10995 [APG70475.1]
  LL717_09000 [APG70156.1]
  LL717_03315 [APG69196.1]
  LL717_11000 [APG70476.1]
  LL717_08445 [APG70060.1]
  LL717_01155 [APG68836.1]
GT4
  LL717_00260 [APG68699.1]
  LL717_07075 [APG69818.1]
  LL717_10975 [APG70471.1]
  LL717_00265 [APG68700.1]
GT8
  LL717_00855 [APG68794.1]
  LL717_09560 [APG70250.1]
GT26
  LL717_07080 [APG69819.1]
GT28
  LL717_05565 [APG69553.1]
GT32
  LL717_07070 [APG69817.1]
GT51
  LL717_01740 [APG70554.1]
  LL717_04190 [APG69336.1]
GT111
  LL717_10990 [APG70474.1]
GT119
  LL717_05445 [APG70590.1]
  LL717_05690 [APG69576.1]
CE9
  LL717_08325 [APG70038.1]
CBM34+GH13
  LL717_08365 [APG70046.1]
CBM50
  LL717_05060 [APG69465.1]
CBM50+CBM50
  LL717_08510 [APG70071.1]

Name of this entry: Lactobacillus delbrueckii subsp. lactis KCCM 34717.